# Protein modification > phosphorylation > AGC protein kinase superfamily > protein kinase (PDK)

Organism: Medicago truncatula
Source: MapMan bin assignment (PLAZA 5.0)

Genes assigned to this bin (1):
- Medtr1g090917

Identifier: 18.4.6.2
Parent bin: Protein modification > phosphorylation > AGC protein kinase superfamily
